Cell wall organisation > hemicellulose > heteromannan > biosynthesis
Medicago truncatula, MapMan bin assignment (PLAZA 5.0)

Identifier: 21.2.3.1
Parent bin: Cell wall organisation > hemicellulose > heteromannan
Child terms with annotated genes: Cell wall organisation > hemicellulose > heteromannan > biosynthesis > mannan synthase activities (14); Cell wall organisation > hemicellulose > heteromannan > biosynthesis > mannan biosynthesis accessory protein (2); Cell wall organisation > hemicellulose > heteromannan > biosynthesis > galactoglucomannan galactosyltransferase (MUCI10) (3)

Cell wall organisation > hemicellulose > heteromannan > biosynthesis > mannan synthase activities (14):
Medtr1g061270, Medtr1g039445, Medtr2g438220, Medtr5g029190, Medtr7g103590, Medtr4g055520, Medtr7g101950, Medtr1g492700, Medtr1g039480, Medtr4g077910, Medtr1g061510, Medtr1g061280, Medtr7g109200, Medtr1g061340

Cell wall organisation > hemicellulose > heteromannan > biosynthesis > mannan biosynthesis accessory protein (2):
- Medtr2g038320
- Medtr4g008200

Cell wall organisation > hemicellulose > heteromannan > biosynthesis > galactoglucomannan galactosyltransferase (MUCI10) (3):
- Medtr4g097230
- Medtr4g097240
- Medtr5g015260
